Biotin biosynthesis in Adhaeribacter aerolatus

Class: Cofactor biosynthesis. Proteins placed by automatic annotation (unreviewed entries).

Sub-pathway: 7,8-diaminononanoate from 8-amino-7-oxononanoate (SAM route)
Step 1 of 1: adenosylmethionine--8-amino-7-oxononanoate transaminase (EC 2.6.1.62). Genes: bioA (AAE02nite_30380, A0A512B088)
  (8S)-8-amino-7-oxononanoate + S-adenosyl-L-methionine = S-adenosyl-4-methylsulfanyl-2-oxobutanoate + (7R,8S)-7,8-diammoniononanoate [RHEA:16861]

Sub-pathway: biotin from 7,8-diaminononanoate
Step 1 of 2: dethiobiotin synthase (EC 6.3.3.3). Genes: bioD (AAE02nite_30370, A0A512B079)
  (7R,8S)-7,8-diammoniononanoate + CO2 + ATP = (4R,5S)-dethiobiotin + ADP + phosphate + 3 H(+) [RHEA:15805]
Step 2 of 2: biotin synthase (EC 2.8.1.6). Genes: bioB (AAE02nite_30350, A0A512B084)
  (4R,5S)-dethiobiotin + (sulfur carrier)-SH + 2 reduced [2Fe-2S]-[ferredoxin] + 2 S-adenosyl-L-methionine = (sulfur carrier)-H + biotin + 2 5'-deoxyadenosine + 2 L-methionine + 2 oxidized [2Fe-2S]-[ferredoxin] [RHEA:22060]
